A KEGG organism pathway
Organism: Perca flavescens (yellow perch) (Eukaryotes > Animals > Fishes > other Teleostei)
The steps and any description are KEGG's general ones. This genome's genes are matched to them by orthology.

Reactions
  2-trans,6-trans-Farnesal => Farnesoic acid. 2-trans,6-trans-Farnesal + NAD+ + H2O <=> Farnesoic acid + NADH + H+ (R08146, EC 1.2.1.3). Catalysed by aldehyde dehydrogenase (NAD+): 114552712, 114553232, aldh2 (114556981), aldh3a2b (114567257), aldh16a1 (114569270).
  Cholesterol => 7-Dehydrocholesterol. Cholesterol + Oxygen + NADH + H+ <=> 7-Dehydrocholesterol + NAD+ + 2 H2O (R11007, EC 1.14.19.21). Catalysed by cholesterol 7-desaturase: zgc:92275 (114571346).
  Cholesterol => 7-Dehydrocholesterol. Cholesterol + Oxygen + NADPH + H+ <=> 7-Dehydrocholesterol + NADP+ + 2 H2O (R11008, EC 1.14.19.21). Catalysed by cholesterol 7-desaturase: zgc:92275.

Name of this pathway: Insect hormone biosynthesis - Perca flavescens (yellow perch)
KEGG pathway pflv00981
Class: Metabolism > Metabolism of terpenoids and polyketides
